Dimethylallyl diphosphate biosynthesis in Halobacillus trueperi

Class: Isoprenoid biosynthesis. Proteins placed by automatic annotation (unreviewed entries).

Sub-pathway: dimethylallyl diphosphate from (2E)-4-hydroxy-3-methylbutenyl diphosphate
Step 1 of 1: 4-hydroxy-3-methylbut-2-enyl diphosphate reductase (EC 1.17.7.4). Genes: ispH (DYE48_03760, A0A3E0JCE2)
  isopentenyl diphosphate + 2 oxidized [2Fe-2S]-[ferredoxin] + H2O = (2E)-4-hydroxy-3-methylbut-2-enyl diphosphate + 2 reduced [2Fe-2S]-[ferredoxin] + 2 H(+) [RHEA:24488]
  dimethylallyl diphosphate + 2 oxidized [2Fe-2S]-[ferredoxin] + H2O = (2E)-4-hydroxy-3-methylbut-2-enyl diphosphate + 2 reduced [2Fe-2S]-[ferredoxin] + 2 H(+) [RHEA:24825]
